A KEGG organism pathway
Organism: Brevibacterium spongiae (Prokaryotes > Bacteria > Actinomycetota > Brevibacterium)
The steps and any description are KEGG's general ones. This genome's genes are matched to them by orthology.

## Genes
  rnc (L1F31_12235): ribonuclease III [K03685; EC 3.1.26.3]
  orn (L1F31_12690): oligoribonuclease [K13288; EC 3.1.-.-]

This pathway is Ribosome biogenesis in eukaryotes - Brevibacterium spongiae.
KEGG pathway bspo03008
Class: Genetic Information Processing > Translation

Ribosomes are the cellular factories responsible for making proteins. In eukaryotes, ribosome biogenesis involves the production and correct assembly of four rRNAs and about 80 ribosomal proteins. It requires hundreds of factors not present in the mature particle. In the absence of these proteins, ribosome biogenesis is stalled and cell growth is terminated even under optimal growth conditions. The primary pre-rRNA transcript is assembled into the 90S pre-ribosome, which contains both 40S and 60S assembly factors. Within this complex, the pre-rRNA is cleaved. pre-60S ribosomes are subjected to several sequential processing steps in the nucleoplasm involving numerous assembly intermediates before it is exported to the cytoplasm and matured into the 60S ribosomal subunit. The pre-40S ribosome is matured to the small ribosomal subunit in the cytoplasm by cleavage.
